Pathway: Phosphonate and phosphinate metabolism - Streptomyces californicus
KEGG pathway scal00440
Organism: Streptomyces californicus (Prokaryotes > Bacteria > Actinomycetota > Streptomyces)
Derived from the reference map by orthology, which does not show that the pathway is active here.
Only part of this genome's gene assignments is listed here.
Class: Metabolism > Metabolism of other amino acids

Natural products containing carbon-phosphorous bonds, so-called C-P compounds, are derivatives of phosphonate and phosphinate with substitution of alkyl group for hydrogen of phosphorus-hydrogen bonds. C-P compounds have been found in many organisms, but only protists and bacteria, mostly Actinobacteria, have biosynthetic capacity. A common reaction in the biosynthetic pathway is C-P bond forming reaction from phosphoenolpyruvate (PEP) to phosphonopyruvate (PnPy) catalyzed by PEP phosphomutase. 2-Aminoethylphosphonate (AEP) is the most abundant C-P compound in the natural world. AEP derivatives include phosphonoprotein, phosphonoglycan, and phosphonolipid. Other known C-P compounds are bioactive substances used in medicine (antibiotics) and agriculture (herbicide) such as fosfomycin, FR-33289, rhizocticin, and bialaphos.

## Reactions
* Phosphoenolpyruvate <=> 3-Phosphonopyruvate (R00661, EC 5.4.2.9). Catalysed by phosphoenolpyruvate phosphomutase: I6J39_33920.
* 2-Aminoethylphosphonate => Phosphonoacetaldehyde. 2-Aminoethylphosphonate + Pyruvate <=> Phosphonoacetaldehyde + L-Alanine (R04152, EC 2.6.1.37). Catalysed by 2-aminoethylphosphonate-pyruvate transaminase: I6J39_33890.
